# Ubiquinone and other terpenoid-quinone biosynthesis - Streptomyces gardneri
KEGG pathway sgx00130
Organism: Streptomyces gardneri (Prokaryotes > Bacteria > Actinomycetota > Streptomyces)
Derived from the reference map by orthology, which does not show that the pathway is active here.
Class: Metabolism > Metabolism of cofactors and vitamins

Ubiquinone (UQ), also called coenzyme Q, and plastoquinone (PQ) are electron carriers in oxidative phosphorylation and photosynthesis, respectively. The quinoid nucleus of ubiquinone is derived from the shikimate pathway; 4-hydroxybenzoate is directly formed from chorismate in bacteria, while it can be formed from either chorismate or tyrosine in yeast. The following biosynthesis of terpenoid moiety involves reactions of prenylation, decarboxylation, and three hydroxylations alternating with three methylations. The order of these reactions are somewhat different between bacteria and yeast. Phylloquinone (vitamin K1), menaquinone (vitamin K2), and tocopherol (vitamin E) are fat-soluble vitamins. Phylloquinone is a compound present in all photosynthetic plants serving as a cofactor for photosystem I-mediated electron transport. Menaquinone is an obligatory component of the electron-transfer pathway in bacteria.

Menaquinone biosynthesis, futalosine pathway (module M00930, complete in this genome):
1. Chorismate => 3-[(1-Carboxyvinyl)oxy]benzoate. Chorismate <=> 3-[(1-Carboxyvinyl)oxy]benzoate + H2O (R10666, EC 4.2.1.151). Catalysed by chorismate dehydratase: H4W23_23530.
2. 3-[(1-Carboxyvinyl)oxy]benzoate => 6-Amino-6-deoxyfutalosine. S-Adenosyl-L-methionine + 3-[(1-Carboxyvinyl)oxy]benzoate + H2O <=> 6-Amino-6-deoxyfutalosine + L-Methionine + HCO3- (R10667, EC 2.5.1.120). Catalysed by aminodeoxyfutalosine synthase: mqnE (H4W23_17575).
3. 6-Amino-6-deoxyfutalosine => Futalosine. 6-Amino-6-deoxyfutalosine + H2O <=> Futalosine + Ammonia (R10695, EC 3.5.4.40). Catalysed by aminodeoxyfutalosine deaminase: H4W23_28860.
4. Futalosine => Dehypoxanthine futalosine. Futalosine + H2O <=> Dehypoxanthine futalosine + Hypoxanthine (R08587, EC 3.2.2.26). Catalysed by futalosine hydrolase: H4W23_22895.
5. Dehypoxanthine futalosine => Cyclic dehypoxanthine futalosine. Dehypoxanthine futalosine + S-Adenosyl-L-methionine <=> Cyclic dehypoxanthine futalosine + 5'-Deoxyadenosine + L-Methionine (R08588, EC 1.21.98.1). Catalysed by cyclic dehypoxanthinyl futalosine synthase: mqnC (H4W23_23535).
6. Cyclic dehypoxanthine futalosine => 1,4-Dihydroxy-6-naphthoate. Cyclic dehypoxanthine futalosine <=> 1,4-Dihydroxy-6-naphthoate + Glycerone (R08589, EC 4.1.99.29). Catalysed by 5,8-dihydroxy-2-naphthoate synthase: H4W23_22890.

Further reactions:
- 4-Hydroxybenzoate + all-trans-Polyprenyl diphosphate => 4-Hydroxy-3-polyprenylbenzoate. all-trans-Polyprenyl diphosphate + 4-Hydroxybenzoate <=> 4-Hydroxy-3-polyprenylbenzoate + Diphosphate (R05000, EC 2.5.1.39). Catalysed by 4-hydroxybenzoate polyprenyltransferase: H4W23_17655.
- 2-Methoxy-6-all-trans-polyprenyl-1,4-benzoquinol => 5-Methoxy-2-methyl-3-(all-trans-polyprenyl)benzene-1,4-diol. S-Adenosyl-L-methionine + 2-Methoxy-6-all-trans-polyprenyl-1,4-benzoquinol <=> S-Adenosyl-L-homocysteine + 5-Methoxy-2-methyl-3-(all-trans-polyprenyl)benzene-1,4-diol (R09737, EC 2.1.1.201). Catalysed by demethylmenaquinone methyltransferase / 2-methoxy-6-polyprenyl-1,4-benzoquinol methylase: H4W23_23555.
- Demethylmenaquinol => Menaquinol. Demethylmenaquinol + S-Adenosyl-L-methionine <=> Menaquinol + S-Adenosyl-L-homocysteine (R09736, EC 2.1.1.163). Catalysed by demethylmenaquinone methyltransferase / 2-methoxy-6-polyprenyl-1,4-benzoquinol methylase: H4W23_23555.
- 4-Hydroxy-3-polyprenylbenzoate => 2-Polyprenylphenol. 2-Polyprenylphenol + CO2 <=> 4-Hydroxy-3-polyprenylbenzoate (R04985, EC 4.1.1.98). Catalysed by 4-hydroxy-3-polyprenylbenzoate decarboxylase: H4W23_17660; flavin prenyltransferase: H4W23_17585.
- Phylloquinone => Phylloquinol. Phylloquinone + NADH + H+ <=> Phylloquinol + NAD+ (R03816, EC 1.6.5.2). Catalysed by NAD(P)H dehydrogenase (quinone): H4W23_28565, wrbA (H4W23_21070); NAD(P)H dehydrogenase (quinone): H4W23_23780.
- Menaquinone => Menaquinol. Menaquinone + H+ + NADH <=> Menaquinol + NAD+ (R02964, EC 1.6.5.2). Catalysed by NAD(P)H dehydrogenase (quinone): H4W23_28565, wrbA; NAD(P)H dehydrogenase (quinone): H4W23_23780.
- 3-(4-Hydroxyphenyl)pyruvate => Homogentisate. 3-(4-Hydroxyphenyl)pyruvate + Oxygen <=> Homogentisate + CO2 (R02521, EC 1.13.11.27). Catalysed by 4-hydroxyphenylpyruvate dioxygenase: hppD (H4W23_15515).
- 2-Polyprenyl-6-methoxy-1,4-benzoquinone + S-Adenosyl-L-methionine <=> 2-Polyprenyl-3-methyl-6-methoxy-1,4-benzoquinone + S-Adenosyl-L-homocysteine (R08774). Catalysed by demethylmenaquinone methyltransferase / 2-methoxy-6-polyprenyl-1,4-benzoquinol methylase: H4W23_23555.

Modules complete in this genome:
- Menaquinone biosynthesis, futalosine pathway (M00930)
